Urate degradation in Phycisphaera mikurensis NBRC 102666

Class: Purine metabolism. Proteins placed by automatic annotation (unreviewed entries).

Sub-pathway: (S)-allantoin from urate
Step 1 of 3: factor independent urate hydroxylase (EC 1.7.3.3). Genes: PSMK_30590 (I0IIY0)
  urate + O2 + H2O = 5-hydroxyisourate + H2O2 [RHEA:21368]
